A KEGG organism pathway
Organism: Clostridium kluyveri DSM 555 (Prokaryotes > Bacteria > Clostridia > Clostridium)
Genes are placed on KEGG's reference pathway by orthology. The organism may not use every step.

Reaction sequence 1 (genes listed for only part of it):
1. UDP-N-acetyl-alpha-D-glucosamine => UDP-N-acetyl-2-amino-2-deoxy-D-glucuronate. UDP-N-acetyl-alpha-D-glucosamine + 2 NAD+ + H2O <=> UDP-N-acetyl-2-amino-2-deoxy-D-glucuronate + 2 NADH + 2 H+ (R00421, EC 1.1.1.136). Catalysed by UDP-N-acetyl-D-glucosamine dehydrogenase: CKL_3169.
2. UDP-N-acetyl-2-amino-2-deoxy-D-glucuronate => UDP-2-acetamido-2-deoxy-alpha-D-ribo-hex-3-uluronate. UDP-N-acetyl-2-amino-2-deoxy-D-glucuronate + NAD+ <=> UDP-2-acetamido-2-deoxy-alpha-D-ribo-hex-3-uluronate + NADH + H+ (R10140, EC 1.1.1.335). Catalysed by UDP-N-acetyl-2-amino-2-deoxyglucuronate dehydrogenase: CKL_3168.
3. UDP-2-acetamido-2-deoxy-alpha-D-ribo-hex-3-uluronate => UDP-2-acetamido-3-amino-2,3-dideoxy-alpha-D-glucuronate. Reaction R10141. No gene is listed for this step.
4. UDP-2-acetamido-3-amino-2,3-dideoxy-alpha-D-glucuronate => UDP-2,3-diacetamido-2,3-dideoxy-alpha-D-glucuronate. Reaction R10100. No gene is listed for this step.
5. UDP-2,3-diacetamido-2,3-dideoxy-alpha-D-glucuronate <=> UDP-2,3-diacetamido-2,3-dideoxy-alpha-D-mannuronate (R09600, EC 5.1.3.23). Catalysed by UDP-GlcNAc3NAcA epimerase: CKL_3166.

Further reactions:
* UDP-glucose => UDP-glucuronate. UDP-glucose + H2O + 2 NAD+ <=> UDP-glucuronate + 2 NADH + 2 H+ (R00286, EC 1.1.1.22). Catalysed by UDPglucose 6-dehydrogenase: rkpK (CKL_2099).
* 2,4-Diacetamido-2,4,6-trideoxy-D-mannopyranose => N,N'-Diacetyllegionaminate. 2,4-Diacetamido-2,4,6-trideoxy-D-mannopyranose + Phosphoenolpyruvate + H2O <=> N,N'-Diacetyllegionaminate + Orthophosphate (R10304, EC 2.5.1.101). Catalysed by N,N'-diacetyllegionaminate synthase: CKL_2472.
* UDP-N-acetyl-alpha-D-glucosamine <=> UDP-N-acetyl-D-mannosamine (R00420, EC 5.1.3.14). Catalysed by UDP-N-acetylglucosamine 2-epimerase (non-hydrolysing): epsC (CKL_3699).
* D-Mannose 1-phosphate <=> GDP-mannose. GTP + D-Mannose 1-phosphate <=> Diphosphate + GDP-mannose (R00885, EC 2.7.7.13). Catalysed by mannose-1-phosphate guanylyltransferase: manC (CKL_3746); mannose-1-phosphate guanylyltransferase / phosphomannomutase: CKL_0995, CKL_1778.
* D-Glucose 1-phosphate <=> UDP-glucose. UTP + D-Glucose 1-phosphate <=> Diphosphate + UDP-glucose (R00289, EC 2.7.7.9). Catalysed by UTP--glucose-1-phosphate uridylyltransferase: galU (CKL_3178), CKL_3363.
* N-Acetyl-alpha-D-glucosamine 1-phosphate => UDP-N-acetyl-alpha-D-glucosamine. UTP + N-Acetyl-alpha-D-glucosamine 1-phosphate <=> Diphosphate + UDP-N-acetyl-alpha-D-glucosamine (R00416, EC 2.7.7.23). Catalysed by bifunctional UDP-N-acetylglucosamine pyrophosphorylase / glucosamine-1-phosphate N-acetyltransferase: gcaD (CKL_0146).

The pathway described above: O-Antigen nucleotide sugar biosynthesis - Clostridium kluyveri DSM 555
KEGG pathway ckl00541
Class: Metabolism > Glycan biosynthesis and metabolism
